Organism: Natronorubrum daqingense. Proteins placed by automatic annotation (unreviewed entries).

Member: GTP 3',8-cyclase (EC 4.1.99.22). Genes: moaA (SAMN05421809_2592, A0A1N7EBM1)
  GTP + AH2 + S-adenosyl-L-methionine = (8S)-3',8-cyclo-7,8-dihydroguanosine 5'-triphosphate + 5'-deoxyadenosine + L-methionine + A + H(+) [RHEA:49576]
Member: cyclic pyranopterin monophosphate synthase (EC 4.6.1.17). Genes: moaC (SAMN05421809_1320, A0A1N7BRL6)
  (8S)-3',8-cyclo-7,8-dihydroguanosine 5'-triphosphate = cyclic pyranopterin phosphate + diphosphate [RHEA:49580]
Other members. Genes: SAMN05421809_0732 (A0A1N6ZA33), SAMN05421809_0736 (A0A1N6ZAG1)

Pathway: molybdopterin biosynthesis (cofactor biosynthesis) in Natronorubrum daqingense.
